Fructose and mannose metabolism in Megasphaera massiliensis NP3
Subsystem of AGORA2 Megasphaera massiliensis NP3, a genome-scale metabolic model of Megasphaera massiliensis NP3, version 2.01. It holds 7 reactions and 9 genes.
Reactions are grouped by the subsystem they have in other AGORA2 strains.

1. D-Fructose 1-Phosphate D-Glyceraldehyde-3-Phosphate-Lyase, EC 4.1.2.13
   D-Fructose 1-phosphate <=> Dihydroxyacetone phosphate + D-Glyceraldehyde  (cytoplasm)
   Genes: TX77_RS05155 or TX77_RS06330 or TX77_RS09250

2. Rhamnulose-1-phosphate aldolase, EC 4.1.2.19
   L-Rhamnulose 1-phosphate <=> Dihydroxyacetone phosphate + (S)-lactaldehyde  (cytoplasm)
   Genes: TX77_RS06770

3. Phosphomannomutase, EC 5.4.2.8
   D-Mannose 1-phosphate <=> D-Mannose 6-phosphate  (cytoplasm)
   Genes: TX77_RS06245

4. L-rhamnose isomerase, EC 5.3.1.14
   L-Rhamnose <=> L-Rhamnulose  (cytoplasm)
   Genes: TX77_RS06775

5. rhamnulokinase, EC 2.7.1.5
   ATP + L-Rhamnulose => ADP + H+ + L-Rhamnulose 1-phosphate  (cytoplasm)
   Genes: TX77_RS06780

6. L-sorbose 1-phosphate reductase, EC 1.1.1.-
   NADPH + L-Sorbose 1-phosphate <=> NADP+ + D-Sorbitol 6-phosphate  (cytoplasm)
   Genes: TX77_RS10885

7. sorbitol-6-phosphate dehydrogenase, EC 1.1.1.140
   NAD+ + D-Sorbitol 6-phosphate <=> D-Fructose 6-phosphate + H+ + NADH  (cytoplasm)
   Genes: TX77_RS09205

Genes: TX77_RS05155, TX77_RS06330, TX77_RS09250, TX77_RS06245, TX77_RS06775, TX77_RS06780, TX77_RS06770, TX77_RS09205, TX77_RS10885